Path2Models BMID000000142524: Linoleic acid metabolism
Organism: Erwinia pyrifoliae (strain DSM 12163 / CIP 106111 / Ep16/96)
1 reaction and 1 gene.
The model assigns no subsystems; reactions are grouped by the KEGG pathway of their KEGG reaction, so a group may be only a fragment of its pathway. Arrows are two-way because the pipeline did not curate directions.

reaction | equation | compartment | EC | gene rule | PMID
Phosphatidylcholine 2-acylhydrolase | linoleate + 1-acylglycerophosphocholine ⇌ a 1,2-diacyl-sn-glycero-3-phosphocholine + H2O | intracellular | 3.1.1.4 | EPYR_00220 | -